Organism: Rattus norvegicus (translated from human by orthology)
Evidence: text mining, prediction, high-throughput screens or automatic expansion of pathway diagrams; not curated as such by hand

Text-mined or predicted regulation:
1. Transcription factors without a cited paper, each regulates transcription of [this gene product]: E2f4 [ARACNe-GTEx, PAZAR, DoRothEA confidence D]; Egr1, Esr1, Ets1, Zfp263 [PAZAR, DoRothEA confidence D]; Yy1 [ENCODE-proximal]

Target: A0A8I6GJ22
Identifier: A0A8I6GJ22